One subsystem of EMBL GEMs Catenuloplanes japonicus NRRL B 16061, a genome-scale metabolic model of Catenuloplanes japonicus NRRL B 16061: 13 reactions and 22 genes.
The model file names no subsystems; reactions are grouped by the subsystem or pathway that their identifiers have in BiGG, VMH, KEGG or MetaCyc, so a group may be only a fragment of its pathway.

- L-Aspartate + ATP <-> 4-Phospho-L-aspartate + ADP in the cytosol. Aspartate kinase (EC 2.7.2.4), encoded by WP_033339336.1.
- L-Aspartate 4-semialdehyde + Nicotinamide adenine dinucleotide phosphate + Phosphate <-> 4-Phospho-L-aspartate + H+ + Nicotinamide adenine dinucleotide phosphate - reduced in the cytosol. Aspartate-semialdehyde dehydrogenase (EC 1.2.1.11), encoded by WP_033339335.1 or WP_033340469.1.
- L-Allo-threonine + Nicotinamide adenine dinucleotide phosphate <-> L-2-Amino-3-oxobutanoate + H+ + Nicotinamide adenine dinucleotide phosphate - reduced in the cytosol. L-allo-threonine dehydrogenase (EC 1.1.1.381), encoded by WP_033341449.1 or WP_051799980.1.
- L-Homoserine + Nicotinamide adenine dinucleotide phosphate <-> L-Aspartate 4-semialdehyde + H+ + Nicotinamide adenine dinucleotide phosphate - reduced in the cytosol. Homoserine dehydrogenase (NADPH) (EC 1.1.1.3), encoded by WP_033345615.1.
- L-Aspartate 4-semialdehyde + Pyruvate -> 2,3-Dihydrodipicolinate + H+ + 2 H2O in the cytosol. Dihydrodipicolinate synthase, encoded by WP_033341117.1 or WP_033344720.1.
- 2,3-Dihydrodipicolinate + H+ + Nicotinamide adenine dinucleotide phosphate - reduced -> Nicotinamide adenine dinucleotide phosphate + 2,3,4,5-Tetrahydrodipicolinate in the cytosol. Dihydrodipicolinate reductase (NADPH) (EC 1.3.1.26), encoded by WP_085067099.1.
- H2O + Succinyl-CoA + 2,3,4,5-Tetrahydrodipicolinate -> Coenzyme A + N-Succinyl-2-L-amino-6-oxoheptanedioate in the cytosol. Tetrahydrodipicolinate succinylase (EC 2.3.1.117), encoded by WP_033340829.1 or WP_085066619.1.
- 2-Oxoglutarate + N-Succinyl-LL-2,6-diaminoheptanedioate <-> L-Glutamate + N-Succinyl-2-L-amino-6-oxoheptanedioate in the cytosol. Succinyldiaminopimelate transaminase (EC 2.6.1.17), encoded by WP_051800118.1 or WP_085066546.1.
- ATP + L-Homoserine -> ADP + H+ + O-Phospho-L-homoserine in the cytosol. Homoserine kinase (EC 2.7.1.39), encoded by WP_033338786.1 or WP_033340159.1.
- H2O + O-Phospho-L-homoserine -> Phosphate + L-Threonine in the cytosol. Threonine synthase (EC 4.2.3.1), encoded by WP_033342365.1 or WP_033345616.1.
- H2O + N-Succinyl-LL-2,6-diaminoheptanedioate -> LL-2,6-Diaminoheptanedioate + Succinate in the cytosol. Succinyl-diaminopimelate desuccinylase (EC 3.5.1.18), encoded by WP_033340830.1 or WP_033344491.1.
- LL-2,6-Diaminoheptanedioate <-> Meso-2,6-Diaminoheptanedioate in the cytosol. Diaminopimelate epimerase (EC 5.1.1.7), encoded by WP_033344758.1.
- Meso-2,6-Diaminoheptanedioate + H+ -> CO2 + L-Lysine in the cytosol. Diaminopimelate decarboxylase (EC 4.1.1.20), encoded by WP_033338322.1 or WP_033345614.1.

Subsystem: Threonine and Lysine Metabolism